MapMan bin: Photosynthesis > photophosphorylation > photosystem II > assembly > assembly factor (PAM68)
Species: Lonicera japonica
Database: MapMan bin assignment (PLAZA 5.0)
Identifier: 1.1.1.3.14
Parent bin: Photosynthesis > photophosphorylation > photosystem II > assembly

Genes assigned to this bin (2):
- Lj1P1006T28
- Lj7P145T38
